# Lentinula edodes TMI1148 v1.0 (LedTMI1148_1)

Carbohydrate-active enzymes of this genome, by CAZy family (JGI protein ids).
Taxonomy ID: 5353
Lineage: cellular organisms; Eukaryota; Opisthokonta; Fungi; Dikarya; Basidiomycota; Agaricomycotina; Agaricomycetes; Agaricomycetidae; Agaricales; Marasmiineae; Omphalotaceae; Lentinula
PMID: 10
Glycoside Hydrolases (GH) in 260 proteins; GlycosylTransferases (GT) in 85 proteins; Polysaccharide Lyases (PL) in 13 proteins; Carbohydrate Esterases (CE) in 24 proteins; Auxiliary Activitys (AA) in 75 proteins; Carbohydrate-Binding Modules (CBM) in 52 proteins

GH1 (3): 92775; 87689; 31214
GH2 (4): 31652; 32999; 75787; 45446
GH3 (11): 93595; 88454; 46025; 53594; 49973; 33653; 40843; 75210; 44633; 41625; 45973
GH5 (17): 93817; 81395; 93093; 90670; 49407; 82026; 79267; 67609; 46965; 45159; 92424; 82397; 31758; 45117; 36365; 66824; 48320
GH7 (2): 89704; 83775
GH7+CBM1 (2): 36338; 80879
GH9 (1): 53891
GH10 (1): 70602
GH11 (1): 80608
GH11+CBM1 (1): 36124
GH12 (4): 83748; 83750; 47417; 49663
GH13 (7): 78380; 88913; 41670; 71204; 90432; 47692; 53248
GH13+CBM20 (1): 50123
GH13+GH133 (1): 32226
GH13+GT5 (3): 49362; 52750; 65549
GH15 (1): 41471
GH15+CBM20 (4): 74896; 32840; 40681; 63773
GH16 (29): 36461; 48587; 79508; 42797; 64628; 76416; 40377; 32161; 80062; 33828; 42800; 93063; 80809; 91361; 92496; 46235; 67969; 31947; 78404; 50881; 35256; 90499; 91022; 77935; 77234; 47654; 87564; 64143; 62841
GH17 (5): 87836; 51080; 80324; 93311; 40678
GH18 (11): 30848; 92888; 35785; 52666; 31624; 92744; 72328; 80120; 82545; 45595; 40410
GH18+CBM5 (2): 91006; 84623
GH18+CBM5+CBM5 (1): 44046
GH20 (3): 39154; 39098; 48934
GH23 (1): 73882
GH25 (1): 40092
GH26 (1): 78783
GH27 (6): 79475; 35492; 92494; 30377; 80336; 92271
GH27+CBMnc (1): 91488
GH28 (14): 89754; 81556; 93482; 47484; 49925; 35614; 30186; 45687; 49888; 90269; 70446; 62947; 54392; 92297
GH29 (1): 48762
GH30 (6): 47126; 81952; 53544; 93818; 55107; 8026
GH31 (5): 88690; 89035; 50927; 48244; 87311
GH35 (4): 75691; 81027; 39972; 53446
GH37 (2): 32554; 90936
GH38 (1): 36027
GH39 (1): 48395
GH43 (4): 39504; 77751; 89738; 42622
GH43+CBM35 (2): 32023; 34912
GH43+CBM91 (1): 48209
GH45 (3): 67906; 43927; 87270
GH47 (7): 91450; 32862; 52377; 39147; 84428; 65697; 30649
GH51 (3): 53140; 33831; 70644
GH53 (2): 88949; 36439
GH55 (3): 74486; 74485; 31786
GH63 (1): 90399
GH71 (8): 89641; 91835; 76564; 37393; 75918; 43784; 89834; 78731
GH72+CBM43 (1): 42132
GH74+CBM1 (1): 32435
GH75 (1): 43446
GH76 (2): 31692; 63211
GH78 (3): 91229; 54581; 39210
GH79 (9): 68384; 93666; 44162; 48850; 38448; 55851; 39362; 34826; 90994
GH85 (1): 75579
GH88 (1): 41141
GH92 (5): 36037; 51317; 91519; 51675; 81704
GH93 (1): 89507
GH95 (2): 38815; 75679
GH105 (2): 75821; 80974
GH115 (1): 78254
GH125 (1): 38555
GH128 (5): 77345; 46380; 52810; 63241; 68755
GH131+CBM1 (1): 36596
GH135 (1): 49811
GH152 (4): 80837; 37818; 93644; 41680
GH154 (1): 37931
GH195 (2): 27721; 41709
GHnc (11): 43548; 75717; 68111; 42592; 31583; 33203; 42576; 77590; 89747; 43156; 44515
GT1 (10): 41320; 78771; 67172; 75903; 70733; 91870; 90042; 78768; 88643; 68049
GT2 (11): 51761; 82193; 33322; 89045; 47598; 48591; 44838; 45074; 87938; 49568; 82652
GT3 (1): 34476
GT4 (6): 31019; 71677; 37988; 38146; 88910; 55356
GT8 (4): 52897; 88098; 77878; 88372
GT15 (10): 92703; 90396; 89519; 93188; 36656; 34628; 90246; 37261; 41042; 90727
GT17 (1): 87287
GT20 (3): 47290; 88963; 37927
GT21 (1): 91648
GT22 (3): 45516; 46617; 80453
GT24 (1): 75672
GT31 (1): 80084
GT32 (1): 88750
GT33 (1): 32055
GT35 (1): 49733
GT39 (3): 76877; 90078; 74759
GT48 (2): 77029; 74195
GT49 (1): 39574
GT50 (1): 39025
GT57 (2): 37323; 37984
GT58 (1): 47000
GT59 (1): 32187
GT66 (1): 38692
GT69 (1): 40067
GT76 (1): 47564
GT90 (5): 93695; 48129; 75901; 81614; 21390
GTnc (8): 39939; 51711; 52894; 45705; 34789; 30592; 30891; 69678
PL1 (4): 51870; 54918; 83537; 71288
PL4 (1): 46159
PL7 (2): 36307; 66037
PL14 (3): 45178; 35620; 74368
PL35 (1): 36860
PL38 (1): 75103
PL42 (1): 74787
CE1+CBM1 (1): 87648
CE4 (7): 43607; 73698; 41359; 40664; 89521; 41877; 47757
CE8 (3): 93261; 75952; 53338
CE9 (1): 42473
CE12 (2): 39809; 33351
CE16 (4): 40706; 76663; 49561; 67611
CEnc (5): 44885; 34070; 45436; 68154; 36602
AA1 (14): 81290; 83722; 9109; 65774; 79343; 81586; 54013; 92886; 42786; 41808; 49358; 53948; 74220; 74230
AA2 (6): 34087; 79829; 44460; 82726; 82725; 31446
AA3 (28): 50918; 51169; 46574; 82462; 52938; 85831; 92630; 47740; 54500; 76228; 93168; 75177; 76253; 35043; 33143; 77253; 90472; 51165; 35725; 48082; 76244; 74052; 50130; 54606; 79491; 39945; 48501; 64019
AA5 (5): 45821; 77941; 51386; 48255; 80405
AA6 (2): 75994; 64495
AA7 (2): 50345; 82676
AA8+AA3 (1): 80986
AA9 (9): 78117; 68429; 91242; 90037; 91163; 83288; 38049; 35443; 90782
AA9+CBM1 (3): 70871; 92831; 52447
AA14 (4): 70479; 32318; 49959; 92898
CBM1 (2): 75823; 90910
CBM1+CE15 (1): 76290
CBM1+GH10 (2): 43266; 41234
CBM1+GH3 (1): 40129
CBM1+GH5 (4): 84555; 54398; 38698; 36326
CBM1+GH6 (1): 76744
CBM12 (1): 48117
CBM13 (2): 33301; 76059
CBM18+GH16 (1): 89398
CBM21 (1): 31900
CBM48+GH13 (1): 31280
CBM50 (2): 38280; 82429
CBM50+CBM50 (4): 83215; 63752; 49695; 69537
CBM67 (2): 21630; 11844
CBM67+CBM67 (2): 69533; 69532
CBMnc (3): 67601; 67599; 73716